Organism: Musa acuminata
Source: MapMan bin assignment (PLAZA 5.0)

Genes assigned to this bin (2):
- Ma06_g15930
- Ma10_g14420

MapMan bin: Protein homeostasis > protein quality control > ER Quality Control (ERQC) machinery > calnexin/calreticulin chaperone system > alpha-1,2 mannosidase (MNS)
Identifier: 19.1.1.1.3
Parent bin: Protein homeostasis > protein quality control > ER Quality Control (ERQC) machinery > calnexin/calreticulin chaperone system
